EMBL GEMs Burkholderia pseudomallei K96243: Purine and Pyrimidine Biosynthesis
Organism: Burkholderia pseudomallei K96243
23 reactions and 25 genes.
The model file names no subsystems; reactions are grouped by the subsystem or pathway that their identifiers have in BiGG, VMH, KEGG or MetaCyc, so a group may be only a fragment of its pathway.

- L-Aspartate + GTP + IMP => N6-(1,2-Dicarboxyethyl)-AMP + GDP + 2 H+ + Phosphate in the cytosol. Adenylosuccinate synthase (EC 6.3.4.4), encoded by YP_108144.1.
- N6-(1,2-Dicarboxyethyl)-AMP <=> AMP + Fumarate in the cytosol. Adenylsuccinate lyase (EC 4.3.2.2), encoded by YP_109522.1.
- (S)-2-[5-Amino-1-(5-phospho-D-ribosyl)imidazole-4-carboxamido]succinate <=> 5-Amino-1-(5-Phospho-D-ribosyl)imidazole-4-carboxamide + Fumarate in the cytosol. Adenylosuccinate lyase (EC 4.3.2.2), encoded by YP_109522.1.
- 10-Formyltetrahydrofolate + 5-Amino-1-(5-Phospho-D-ribosyl)imidazole-4-carboxamide <=> 5-Formamido-1-(5-phospho-D-ribosyl)imidazole-4-carboxamide + 5,6,7,8-Tetrahydrofolate in the cytosol. Phosphoribosylaminoimidazolecarboxamide formyltransferase (EC 2.1.2.3), encoded by YP_109490.1.
- H2O + IMP <=> 5-Formamido-1-(5-phospho-D-ribosyl)imidazole-4-carboxamide in the cytosol. IMP cyclohydrolase (EC 3.5.4.10), encoded by YP_109490.1.
- 10-Formyltetrahydrofolate + N1-(5-Phospho-D-ribosyl)glycinamide <=> N2-Formyl-N1-(5-phospho-D-ribosyl)glycinamide + H+ + 5,6,7,8-Tetrahydrofolate in the cytosol. Phosphoribosylglycinamide formyltransferase (EC 2.1.2.2), encoded by YP_107535.1 or YP_108374.1.
- ATP + N2-Formyl-N1-(5-phospho-D-ribosyl)glycinamide + L-Glutamine + H2O => ADP + 2-(Formamido)-N1-(5-phospho-D-ribosyl)acetamidine + L-Glutamate + H+ + Phosphate in the cytosol. Phosphoribosylformylglycinamidine synthase (EC 6.3.5.3), encoded by YP_108038.1.
- ATP + 2-(Formamido)-N1-(5-phospho-D-ribosyl)acetamidine => ADP + 5-amino-1-(5-phospho-D-ribosyl)imidazole + 2 H+ + Phosphate in the cytosol. Phosphoribosylaminoimidazole synthase (EC 6.3.3.1), encoded by YP_109413.1.
- L-Aspartate + Carbamoyl phosphate => N-Carbamoyl-L-aspartate + H+ + Phosphate in the cytosol. Aspartate carbamoyltransferase (EC 2.1.3.2), encoded by YP_109286.1 or YP_111213.1.
- (S)-Dihydroorotate + H2O <=> N-Carbamoyl-L-aspartate + H+ in the cytosol. Dihydroorotase (EC 3.5.2.3), encoded by YP_109285.1 or YP_109508.1 or YP_111129.1 or YP_111213.1.
- ATP + L-Glutamine + H2O + UTP => ADP + CTP + L-Glutamate + 2 H+ + Phosphate in the cytosol. CTP synthase (glutamine) (EC 6.3.4.2), encoded by YP_108868.1.
- (S)-Dihydroorotate + Ubiquinone-8 => Orotate + Ubiquinol-8 in the cytosol. Dihydoorotic acid dehydrogenase (quinone8), encoded by YP_108465.1.
- Orotidine 5'-phosphate + Diphosphate <=> Orotate + 5-Phospho-alpha-D-ribose 1-diphosphate in the cytosol. Orotate phosphoribosyltransferase (EC 2.4.2.10), encoded by YP_109837.1.
- L-Glutamine + H2O + 5-Phospho-alpha-D-ribose 1-diphosphate => L-Glutamate + Diphosphate + 5-Phospho-beta-D-ribosylamine in the cytosol. Glutamine phosphoribosyldiphosphate amidotransferase (EC 2.4.2.14), encoded by YP_111697.1.
- ATP + Glycine + 5-Phospho-beta-D-ribosylamine <=> ADP + N1-(5-Phospho-D-ribosyl)glycinamide + H+ + Phosphate in the cytosol. Phosphoribosylglycinamide synthase (EC 6.3.4.13), encoded by YP_107786.1.
- ATP + Formate + N1-(5-Phospho-D-ribosyl)glycinamide => ADP + N2-Formyl-N1-(5-phospho-D-ribosyl)glycinamide + H+ + Phosphate in the cytosol. GAR transformylase-T (EC 2.1.2.-), encoded by YP_107732.1.
- (S)-Dihydroorotate + Menaquinone 8 => Menaquinol 8 + Orotate in the cytosol. Dihydroorotic acid (menaquinone-8), encoded by YP_108465.1.
- (S)-Dihydroorotate + O2 => Hydrogen peroxide + Orotate in the cytosol. Dihydoorotic acid dehydrogenase  irreversible (EC 1.3.99.11), encoded by YP_108465.1.
- H2O + IMP + Nicotinamide adenine dinucleotide => H+ + Nicotinamide adenine dinucleotide - reduced + Xanthosine 5'-phosphate in the cytosol. IMP dehydrogenase (EC 1.1.1.205), encoded by YP_108726.1 or YP_110891.1 or YP_112232.1.
- ATP + Ammonium + Xanthosine 5'-phosphate => AMP + GMP + 2 H+ + Diphosphate in the cytosol. GMP synthase (EC 6.3.5.2), encoded by YP_110023.1.
- ATP + L-Glutamine + H2O + Xanthosine 5'-phosphate => AMP + L-Glutamate + GMP + 2 H+ + Diphosphate in the cytosol. GMP synthase (EC 6.3.5.2), encoded by YP_108724.1 or YP_110023.1.
- H+ + Orotidine 5'-phosphate => CO2 + UMP in the cytosol. Orotidine-5'-phosphate decarboxylase (EC 4.1.1.23), encoded by YP_109557.1.
- 5-amino-1-(5-phospho-D-ribosyl)imidazole-4-carboxylate + L-Aspartate + ATP => (S)-2-[5-Amino-1-(5-phospho-D-ribosyl)imidazole-4-carboxamido]succinate + ADP + H+ + Phosphate in the cytosol. Phosphoribosylaminoimidazolesuccinocarboxamide synthase (EC 6.3.2.6), encoded by YP_107424.1.